A KEGG organism pathway
Organism: Deinococcus wulumuqiensis (Prokaryotes > Bacteria > Deinococcota > Deinococcus)
Genes are placed on KEGG's reference pathway by orthology. The organism may not use every step.

Reactions:
* Selenate => Adenylyl selenate. ATP + Selenate <=> Diphosphate + Adenylyl selenate (R04929, EC 2.7.7.4). Catalysed by sulfate adenylyltransferase: sat (DVJ83_18285).
* L-Selenocystathionine => Selenohomocysteine. L-Selenocystathionine + H2O <=> Selenohomocysteine + Ammonia + Pyruvate (R04941, EC 4.4.1.13). Catalysed by cysteine-S-conjugate beta-lyase: DVJ83_04605.
* L-Selenomethionine => Selenomethionyl-tRNA(Met). ATP + L-Selenomethionine + tRNA(Met) <=> AMP + Diphosphate + Selenomethionyl-tRNA(Met) (R04773, EC 6.1.1.10). Catalysed by methionyl-tRNA synthetase: DVJ83_04490.
* Selenite => Hydrogen selenide. Hydrogen selenide + 3 NADP+ + 3 H2O <=> Selenite + 3 NADPH + 5 H+ (R03596, EC 1.8.1.9). Catalysed by thioredoxin reductase (NADPH): trxB (DVJ83_01505).
* Methylselenic acid => Methaneselenol. 2 NADPH + 2 H+ + Methylselenic acid <=> 2 NADP+ + 2 H2O + Methaneselenol (R09372, EC 1.8.1.9). Catalysed by thioredoxin reductase (NADPH): trxB.

Name of this pathway: Selenocompound metabolism - Deinococcus wulumuqiensis
KEGG pathway dwu00450
Class: Metabolism > Metabolism of other amino acids
